Organism: Acetobacter syzygii. Proteins placed by automatic annotation (unreviewed entries).

Sub-pathway: protein N(6)-(lipoyl)lysine from octanoyl-[acyl-carrier-protein]
Step 1 of 2: lipoyl(octanoyl) transferase (EC 2.3.1.181). Genes: lipB (B9K05_03415, A0A270BU22)
  octanoyl-[ACP] + L-lysyl-[protein] = N(6)-octanoyl-L-lysyl-[protein] + holo-[ACP] + H(+) [RHEA:17665]
Step 2 of 2: lipoyl synthase (EC 2.8.1.8). Genes: lipA (B9K05_03915, A0A270BTW8)
  [[Fe-S] cluster scaffold protein carrying a second [4Fe-4S](2+) cluster] + N(6)-octanoyl-L-lysyl-[protein] + 2 oxidized [2Fe-2S]-[ferredoxin] + 2 S-adenosyl-L-methionine + 4 H(+) = [[Fe-S] cluster scaffold protein] + N(6)-[(R)-dihydrolipoyl]-L-lysyl-[protein] + 4 Fe(3+) + 2 hydrogen sulfide + 2 5'-deoxyadenosine + 2 L-methionine + 2 reduced [2Fe-2S]-[ferredoxin] [RHEA:16585]

Pathway: protein lipoylation via endogenous pathway (protein modification) in Acetobacter syzygii.
